NAD(+) biosynthesis in Ectopseudomonas toyotomiensis

Class: Cofactor biosynthesis. Proteins placed by automatic annotation (unreviewed entries).

Sub-pathway: iminoaspartate from L-aspartate (oxidase route)
Step 1 of 1: L-aspartate oxidase (EC 1.4.3.16). Genes: SAMN05216177_101132 (A0A1I5MC98)
  L-aspartate + O2 = iminosuccinate + H2O2 [RHEA:25876]

Sub-pathway: nicotinate D-ribonucleotide from nicotinate
Step 1 of 1: nicotinate phosphoribosyltransferase (EC 6.3.4.21). Genes: pncB (SAMN05216177_101193, A0A1I5MGU8)
  5-phospho-alpha-D-ribose 1-diphosphate + nicotinate + ATP + H2O = nicotinate beta-D-ribonucleotide + ADP + phosphate + diphosphate [RHEA:36163]

Sub-pathway: deamido-NAD(+) from nicotinate D-ribonucleotide
Step 1 of 1: nicotinate-nucleotide adenylyltransferase (EC 2.7.7.18). Genes: nadD (SAMN05216177_107257, A0A1I5VGX3)
  nicotinate beta-D-ribonucleotide + ATP + H(+) = deamido-NAD(+) + diphosphate [RHEA:22860]

Sub-pathway: NAD(+) from deamido-NAD(+) (ammonia route)
Step 1 of 1: NAD(+) synthase (EC 6.3.1.5). Genes: nadE (SAMN05216177_101194, A0A1I5MGK2)
  deamido-NAD(+) + NH4(+) + ATP = AMP + diphosphate + NAD(+) + H(+) [RHEA:21188]

Sub-pathway: quinolinate from iminoaspartate
Step 1 of 1: quinolinate synthase (EC 2.5.1.72). Genes: nadA (SAMN05216177_101327, A0A1I5MSK5)
  iminosuccinate + dihydroxyacetone phosphate = quinolinate + phosphate + 2 H2O + H(+) [RHEA:25888]

Not placed at a step:
Other members. Genes: SAMN05216177_11233 (A0A1I5XYL5)
